Organism: Hyphomonas chukchiensis. Proteins placed by automatic annotation (unreviewed entries).

Member: phosphatidylglycerol--prolipoprotein diacylglyceryl transferase (EC 2.5.1.145). Genes: lgt (HY30_10795, A0A062U6T0)
  L-cysteinyl-[prolipoprotein] + a 1,2-diacyl-sn-glycero-3-phospho-(1'-sn-glycerol) = an S-1,2-diacyl-sn-glyceryl-L-cysteinyl-[prolipoprotein] + sn-glycerol 1-phosphate + H(+) [RHEA:56712]

Pathway: lipoprotein biosynthesis (diacylglyceryl transfer) (protein modification) in Hyphomonas chukchiensis.
